Protein modification > glycosylation > N-linked glycosylation > DPMS dolichol-phosphate-mannose synthase complex > catalytic component DPMS1
Zostera marina, MapMan bin assignment (PLAZA 5.0)

Identifier: 18.1.1.2.1
Parent bin: Protein modification > glycosylation > N-linked glycosylation > DPMS dolichol-phosphate-mannose synthase complex

Genes assigned to this bin (1):
- Zosma03g15530
